Vancomycin resistance - Borrelia anserina
KEGG pathway bane01502
Organism: Borrelia anserina (Prokaryotes > Bacteria > Spirochaetota > Borrelia)
Derived from the reference map by orthology, which does not show that the pathway is active here.
Class: Human Diseases > Drug resistance: antimicrobial

Vancomycin (VCM) is a glycopeptide antibiotic agent that inhibits the synthesis of peptidolgycan in the production of bacterial cell walls. It is active in most Gram-positive bacteria and acts by binding to the D-Ala-D-Ala C-terminus of pentapeptide, thus blocking the addition of subunits to the peptidoglycan backbone. The resistance to VCM was first described among enterococci in the late 1980s in Europe. Subsequently, vancomycin-resistant enteococci (VRE) have been observed in many countries. The genes encoding resistance are carried on plasmids that can tranfer themselves from cell to cell and on tranponsons that can jump from plamids to the chromosome. Up to now, at least six resistance operon types are characterized, namely VanA, VanB, VanC, VanD, VanE and VanG. The VanA and VanB operons are detected on plasmids or in the chromosome, whereas the rest are found in the chromosome. In addition, Streptomyces, which is non-pathogenic, non-glycopeptide-producing actinomycete, also shows high-level resistance to VCM. In Streptomyces, novel genes (vanK and vanJ) are characterized with no counterparts found in the resistance clusters of pathogenic bacteria. The expression of vancomycin resistance pathway is induced by the VanS-VanR two component system, and D-Ala-D-Lac or D-Ala-D-Ser dipsipeptides are formed in place of D-Ala-D-Ala dipeptide. Thus, VCM cannot bind to pentadepsipeptide[D-Lac] or pentadepsipeptide[D-Ser]. The D-Ala-D-Lac variation shows high levels of resistance to VCM, especially in VanA type, wheras the D-Ala-D-Ser variation shows low levels of resistance. The modified pepidoglycan can interact with cross-linking enzymes (PBPs), thus cell wall is successfully formed.

Genes:
- N187_01465: phospho-N-acetylmuramoyl-pentapeptide-transferase [K01000; EC 2.7.8.13]
- N187_00755: alanine racemase [K01775; EC 5.1.1.1]
- N187_00945: D-alanyl-alanine synthetase A [K01921; EC 6.3.2.4]
- N187_01470: UDP-N-acetylmuramoyl-tripeptide--D-alanyl-D-alanine ligase [K01929; EC 6.3.2.10]
- N187_03805: UDP-N-acetylglucosamine--N-acetylmuramyl-(pentapeptide) pyrophosphoryl-undecaprenol N-acetylglucosamine transferase [K02563; EC 2.4.1.227]
- N187_02855: D-alanyl-D-alanine carboxypeptidase [K07260; EC 3.4.17.14]
